Christensenella minuta CIP112229
================================

Carbohydrate-active enzymes of this genome, by CAZy family (locus or protein name [GenBank protein]).
Taxonomy ID: 626937
Lineage: cellular organisms; Bacteria; Bacillati; Bacillota; Clostridia; Christensenellales; Christensenellaceae; Christensenella
Glycoside Hydrolases (GH) in 15 proteins; GlycosylTransferases (GT) in 28 proteins; Carbohydrate Esterases (CE) in 5 proteins; Carbohydrate-Binding Modules (CBM) in 2 proteins

GH3 (4): WJ130_09360 [XBC53015.1]; WJ130_09340 [XBC53011.1]; WJ130_05120 [XBC54717.1]; WJ130_02055 [XBC54125.1]
GH4 (1): WJ130_10600 [XBC53257.1]
GH13 (2): WJ130_05185 [XBC54730.1]; WJ130_11170 [XBC53367.1]
GH23 (1): WJ130_05175 [XBC54728.1]
GH26 (1): WJ130_03895 [XBC54478.1]
GH73 (2): WJ130_08095 [XBC52780.1]; WJ130_09475 [XBC54977.1]
GH77 (1): WJ130_05270 (MalQ) [XBC54746.1]
GH78 (1): WJ130_10595 [XBC53256.1]
GT2 (11): WJ130_08155 [XBC52787.1]; WJ130_06980 [XBC52564.1]; WJ130_05605 [XBC54810.1]; WJ130_02735 [XBC54252.1]; WJ130_11205 [XBC53374.1]; WJ130_04080 [XBC54513.1]; WJ130_03890 [XBC54477.1]; WJ130_08190 [XBC52793.1]; WJ130_05130 [XBC54719.1]; WJ130_11180 [XBC53369.1]; WJ130_09550 [XBC53051.1]
GT2+GT2 (1): WJ130_09280 [XBC52999.1]
GT4 (4): WJ130_01290 [XBC53981.1]; WJ130_12390 [XBC53608.1]; WJ130_01295 [XBC53982.1]; WJ130_09465 [XBC53035.1]
GT5 (1): WJ130_05295 (GlgA) [XBC54751.1]
GT28 (2): WJ130_04430 [XBC54582.1]; WJ130_04425 [XBC54581.1]
GT35 (1): WJ130_05305 [XBC54753.1]
GT39 (1): WJ130_06620 [XBC52502.1]
GT51 (1): WJ130_09215 [XBC52986.1]
GT119 (3): WJ130_02555 (RodA) [XBC54222.1]; WJ130_07655 (FtsW) [XBC52692.1]; WJ130_02930 [XBC54289.1]
GT131 (1): WJ130_01315 [XBC53986.1]
GTnc (2): WJ130_09480 [XBC53037.1]; WJ130_09285 [XBC53000.1]
CE4 (4): WJ130_01590 [XBC54040.1]; WJ130_01600 [XBC54042.1]; WJ130_01595 [XBC54041.1]; WJ130_08625 [XBC52870.1]
CE14 (1): WJ130_06880 [XBC52545.1]
CBM34+GH13 (1): WJ130_05310 [XBC54754.1]
CBM48+GH13 (1): WJ130_05280 (GlgB) [XBC54748.1]